EMBL GEMs Gayadomonas joobiniege G7: Anaplerotic Reactions
Organism: Gayadomonas joobiniege G7
5 reactions and 6 genes.
The model file names no subsystems; reactions are grouped by the subsystem or pathway that their identifiers have in BiGG, VMH, KEGG or MetaCyc, so a group may be only a fragment of its pathway.

1. Malic enzyme (NAD), EC 1.1.1.39
   L-Malate + NAD+ => CO2 + NADH + Pyruvate  (cytosol)
   Genes: WP_017446073.1

2. Inorganic diphosphatase, EC 3.6.1.1
   H2O + Diphosphate => H+ + 2 Phosphate  (cytosol)
   Genes: WP_017444511.1 or WP_017445040.1 or WP_026052603.1

3. Inorganic triphosphatase, EC 3.6.1.25
   H2O + Inorganic triphosphate => H+ + Phosphate + Diphosphate  (cytosol)
   Genes: WP_017445040.1 or WP_026052603.1

4. Phosphoenolpyruvate carboxylase, EC 4.1.1.31
   CO2 + H2O + Phosphoenolpyruvate => H+ + Oxaloacetate + Phosphate  (cytosol)
   Genes: WP_017446069.1

5. Phosphoenolpyruvate carboxykinase, EC 4.1.1.49
   ATP + Oxaloacetate => ADP + CO2 + Phosphoenolpyruvate  (cytosol)
   Genes: WP_026052503.1

Genes: WP_017446073.1, WP_017444511.1, WP_017445040.1, WP_026052603.1, WP_017446069.1, WP_026052503.1